A KEGG organism pathway
Organism: Lotus japonicus (Eukaryotes > Plants > Eudicots > Pea family)
Derived from the reference map by orthology, which does not show that the pathway is active here.

[Reactions]
Lactosylceramide => Globotriaosylceramide. UDP-D-galactose + Lactosylceramide <=> UDP + Globotriaosylceramide (R05960, EC 2.4.1.228). Catalysed by lactosylceramide 4-alpha-galactosyltransferase: Lj1g3v2311890.1, Lj1g3v2311900.1, Lj6g3v2044530.1.
Globotriaosylceramide => Lactosylceramide. H2O + Globotriaosylceramide <=> D-Galactose + Lactosylceramide (R05961, EC 3.2.1.22). Catalysed by alpha-galactosidase: Lj0g3v0361829.1, Lj1g3v1182010.1, Lj5g3v1235710.1, Lj5g3v1235710.2, Lj0g3v0130329.1, Lj0g3v0358589.1, Lj0g3v0358589.2.
Globoside => Globotriaosylceramide. H2O + Globoside <=> N-Acetyl-D-galactosamine + Globotriaosylceramide (R05963, EC 3.2.1.52). Catalysed by hexosaminidase: Lj1g3v3183520.1, Lj0g3v0256609.1.
Globoside => IV4-alpha-Gal-Gb4Cer. UDP-D-galactose + Globoside <=> UDP + IV4-alpha-Gal-Gb4Cer (R11376, EC 2.4.1.228). Catalysed by lactosylceramide 4-alpha-galactosyltransferase: Lj1g3v2311890.1, Lj1g3v2311900.1, Lj6g3v2044530.1.
NORint => NOR2 antigen. UDP-D-galactose + NORint <=> UDP + NOR2 antigen (R11377, EC 2.4.1.228). Catalysed by lactosylceramide 4-alpha-galactosyltransferase: Lj1g3v2311890.1, Lj1g3v2311900.1, Lj6g3v2044530.1.

The pathway described above: Glycosphingolipid biosynthesis - globo and isoglobo series - Lotus japonicus
KEGG pathway lja00603
Class: Metabolism > Glycan biosynthesis and metabolism
